A KEGG organism pathway
Organism: Capricornis sumatraensis (Sumatran serow) (Eukaryotes > Animals > Mammals > Artiodactyla)
Projected from a reference pathway through KEGG orthologs, so not all of it need apply to this organism.

Genes:
POLR1A (138079404): DNA-directed RNA polymerase I subunit RPA1 [K02999; EC 2.7.7.6]
POLR1H (138069739): DNA-directed RNA polymerase I subunit RPA12 [K03000]
POLR1B (138090044): DNA-directed RNA polymerase I subunit RPA2 [K03002; EC 2.7.7.6]
POLR1F (138080124): DNA-directed RNA polymerase I subunit RPA43 [K03004]
POLR1E (138081304): DNA-directed RNA polymerase I subunit RPA49 [K03005]
POLR2A (138084770): DNA-directed RNA polymerase II subunit RPB1 [K03006; EC 2.7.7.6]
POLR2J (138075489): DNA-directed RNA polymerase II subunit RPB11 [K03008]
POLR2K (138088634): DNA-directed RNA polymerases I, II, and III subunit RPABC4 [K03009]
POLR2B (138082081): DNA-directed RNA polymerase II subunit RPB2 [K03010; EC 2.7.7.6]
POLR2C (138097068): DNA-directed RNA polymerase II subunit RPB3 [K03011]
POLR2D (138075966): DNA-directed RNA polymerase II subunit RPB4 [K03012]
POLR2E (138085591): DNA-directed RNA polymerases I, II, and III subunit RPABC1 [K03013]
POLR2F (138078879): DNA-directed RNA polymerases I, II, and III subunit RPABC2 [K03014]
POLR2G (138083977): DNA-directed RNA polymerase II subunit RPB7 [K03015]
POLR2H (138073720): DNA-directed RNA polymerases I, II, and III subunit RPABC3 [K03016]
POLR2I (138096604): DNA-directed RNA polymerase II subunit RPB9 [K03017]
POLR3A (138087144): DNA-directed RNA polymerase III subunit RPC1 [K03018; EC 2.7.7.6]
POLR3K (138076759): DNA-directed RNA polymerase III subunit RPC11 [K03019]
138089116: DNA-directed RNA polymerases I and III subunit RPAC2 [K03020]
POLR3B (138077958): DNA-directed RNA polymerase III subunit RPC2 [K03021; EC 2.7.7.6]
POLR3H (138078948): DNA-directed RNA polymerase III subunit RPC8 [K03022]
POLR3C (138073238): DNA-directed RNA polymerase III subunit RPC3 [K03023]
POLR3GL (138073285): DNA-directed RNA polymerase III subunit RPC7 [K03024]
POLR3G (138086476): DNA-directed RNA polymerase III subunit RPC7 [K03024]
POLR3F (138091454): DNA-directed RNA polymerase III subunit RPC6 [K03025]
POLR3D (138081002): DNA-directed RNA polymerase III subunit RPC4 [K03026]
POLR1C (138097839): DNA-directed RNA polymerases I and III subunit RPAC1 [K03027]
POLR3E (138075459): DNA-directed RNA polymerase III subunit RPC5 [K14721]
POLR2M (138072626): DNA-directed RNA polymerase II subunit GRINL1A [K21987]
CRCP (138076127): DNA-directed RNA polymerase III subunit RPC9 [K25304]
POLR1G (138096089): DNA-directed RNA polymerase I subunit RPA34 [K25436]

The pathway described above: RNA polymerase - Capricornis sumatraensis (Sumatran serow)
KEGG pathway csum03020
Class: Genetic Information Processing > Transcription
